Multi-process regulation > SnRK1-kinase regulatory system > SnRK1 protein kinase complex
Marchantia polymorpha, MapMan bin assignment (PLAZA 5.0)

Identifier: 27.3.1
Parent bin: Multi-process regulation > SnRK1-kinase regulatory system
Child terms with annotated genes: Multi-process regulation > SnRK1-kinase regulatory system > SnRK1 protein kinase complex > catalytic subunit alpha (2); Multi-process regulation > SnRK1-kinase regulatory system > SnRK1 protein kinase complex > regulatory subunit beta (4); Multi-process regulation > SnRK1-kinase regulatory system > SnRK1 protein kinase complex > regulatory subunit gamma (3); Multi-process regulation > SnRK1-kinase regulatory system > SnRK1 protein kinase complex > regulatory subunit betagamma (1)

Multi-process regulation > SnRK1-kinase regulatory system > SnRK1 protein kinase complex > catalytic subunit alpha (2):
Mapoly0160s0010, Mapoly0038s0082

Multi-process regulation > SnRK1-kinase regulatory system > SnRK1 protein kinase complex > regulatory subunit beta (4):
- Mapoly0002s0309
- Mapoly0126s0046
- Mapoly0158s0025
- Mapoly1745s0001

Multi-process regulation > SnRK1-kinase regulatory system > SnRK1 protein kinase complex > regulatory subunit gamma (3):
Mapoly0009s0230, Mapoly0027s0183, Mapoly0118s0039

Multi-process regulation > SnRK1-kinase regulatory system > SnRK1 protein kinase complex > regulatory subunit betagamma (1):
- Mapoly0051s0005
